EMBL GEMs Lactobacillus tucceti DSM 20183: Reactions with no subsystem
Organism: Lactobacillus tucceti DSM 20183
12 reactions and 8 genes.

- L-Homocysteine + L-Serine -> H2O + L Cystathionine in the cytosol. Cystathionine b synthase, no gene assigned.
- H2O + L Cystathionine -> 2-Oxobutanoate + L-Cysteine + Ammonium in the cytosol. Cystathionine g lyase, encoded by WP_057764418.1.
- L-Cysteine + H+ + NADPH -> L-Alanine + Hydrogen sulfide + NADP+ in the cytosol. Cysteine lyase (nadph), encoded by WP_057764733.1.
- 0.000215957 10-Formyltetrahydrofolate + 0.497466 L-Alanine + 0.000215957 S-Adenosyl-L-methionine + 0.286451 L-Arginine + 0.233442 L-Asparagine + 0.233442 L-Aspartate + 52.4155 ATP + 0.00504062 Calcium + 0.00504062 Chloride + 0.000557809 CoA + 9.68419e-05 Co2+ + 0.129292 CTP + 0.000686609 Cu2+ + 0.0886878 L-Cysteine + 0.0253397 DATP + 0.0261638 DCTP + 0.0261638 DGTP + 0.0253397 DTTP + 0.000215957 FAD + 0.00650293 Fe2+ + 0.00756142 Fe3+ + 0.254849 L-Glutamine + 0.254849 L-Glutamate + 0.59329 Glycine + 0.208303 GTP + 47.0666 H2O + 0.0917461 L-Histidine + 0.281354 L-Isoleucine + 0.189029 Potassium + 0.436303 L-Leucine + 0.332324 L-Lysine + 0.148832 L-Methionine + 0.00840103 Magnesium + 0.000215957 5,10-Methylenetetrahydrofolate + 0.000669178 Mn2+ + 9.68419e-05 Menaquinol 8 + 0.00177318 NAD+ + 0.000432883 NADP+ + 0.179414 L-Phenylalanine + 0.214074 L-Proline + 0.000215957 Pyridoxal 5'-phosphate + 0.000215957 Riboflavin + 0.208977 L-Serine + 0.004201 Sulfate + 0.000215957 5,6,7,8-Tetrahydrofolate + 0.000215957 Thiamine diphosphate + 0.245675 L-Threonine + 0.0550478 L-Tryptophan + 0.133541 L-Tyrosine + 0.0968419 Undecaprenyl-diphospho-N-acetylmuramoyl-(N-acetylglucosamine)-L-ala-D-glu-meso-2,6-diaminopimeloyl-D-ala-D-ala + 0.139553 UTP + 0.409798 L-Valine + 0.000330231 Zinc -> 52.2462 ADP + 52.2462 H+ + 52.242 Phosphate + 0.749462 Diphosphate in the cytosol. Biomass reaction, no gene assigned.
- Reduced FMN + NADP+ -> FMN + H+ + NADPH in the cytosol. NAD(P)H-flavin oxidoreductase (EC 1.5.1.39), no gene assigned.
- Oxidized glutathione + 2 H2O <-> 2 Reduced glutathione + Hydrogen peroxide in the extracellular space. Glutathione peroxidase, encoded by WP_057765525.1.
- Acetoacetyl-CoA + Acetyl-CoA + H2O -> CoA + H+ + Hydroxymethylglutaryl CoA in the cytosol. Hydroxymethylglutaryl CoA synthase (ir) (EC 2.3.3.10), encoded by WP_057764527.1.
- 2 H+ + 2 NADPH + Hydroxymethylglutaryl CoA -> CoA + 2 NADP+ + R Mevalonate in the cytosol. Hydroxymethylglutaryl CoA reductase (ir) (EC 1.1.1.34), encoded by WP_057764529.1.
- 4-Hydroxy-2-oxopentanoate -> Acetaldehyde + Pyruvate in the cytosol. HOPNTAL3 (EC 4.1.3.39), no gene assigned.
- Acetaldehyde + H+ + NADPH -> Ethanol + NADP+ in the cytosol. Alcohol dehydrogenase (ethanol, NADP) (EC 1.1.1.71), encoded by WP_057766847.1.
- 5-Formamido-1-(5-phospho-D-ribosyl)imidazole-4-carboxamide -> H2O + IMP in the cytosol. IMP cyclohydrolase (EC 3.5.4.10), encoded by WP_057763699.1.
- Nicotinate D-ribonucleotide + Diphosphate <-> H+ + Nicotinate + 5-Phospho-alpha-D-ribose 1-diphosphate in the cytosol. Nicotinate phosphoribosyltransferase, encoded by WP_057764652.1.

Genes: WP_057766847.1, WP_057764733.1, WP_057764418.1, WP_057765525.1, WP_057764529.1, WP_057764527.1, WP_057763699.1, WP_057764652.1